MapMan bin: Cytoskeleton organisation > microtubular network
Species: Micromonas commoda
Database: MapMan bin assignment (PLAZA 5.0)
Identifier: 20.1
Parent bin: Cytoskeleton organisation
Child terms with annotated genes: Cytoskeleton organisation > microtubular network > alpha-beta-Tubulin heterodimer (3); Cytoskeleton organisation > microtubular network > microtubule Tubulin heterodimer formation (6); Cytoskeleton organisation > microtubular network > Kinesin microtubule-based motor protein activities (18); Cytoskeleton organisation > microtubular network > Dynein microtubule-based motor protein complex (16); Cytoskeleton organisation > microtubular network > microtubule dynamics (3)

Cytoskeleton organisation > microtubular network > alpha-beta-Tubulin heterodimer (3):
MCO01G732 MCO10G080 MCO14G035

Cytoskeleton organisation > microtubular network > microtubule Tubulin heterodimer formation (6):
- MCO02G029
- MCO03G526
- MCO03G564
- MCO09G765
- MCO10G199
- MCO13G304

Cytoskeleton organisation > microtubular network > Kinesin microtubule-based motor protein activities (18):
- MCO05G156
- MCO03G581
- MCO05G643
- MCO13G319
- MCO02G082
- MCO15G225
- MCO15G018
- MCO05G544
- MCO05G259
- MCO14G466
- MCO14G163
- MCO07G765
- MCO11G365
- MCO05G272
- MCO13G297
- MCO09G675
- MCO02G386
- MCO05G526

Cytoskeleton organisation > microtubular network > Dynein microtubule-based motor protein complex (16):
- MCO14G480
- MCO13G141
- MCO02G369
- MCO08G072
- MCO12G412
- MCO11G302
- MCO14G126
- MCO02G109
- MCO10G182
- MCO15G527
- MCO01G077
- MCO06G197
- MCO01G119
- MCO03G594
- MCO12G056
- MCO09G678

Cytoskeleton organisation > microtubular network > microtubule dynamics (3):
- MCO03G563
- MCO04G257
- MCO15G088
